Pathway: Starch and sucrose metabolism - Bradyrhizobium betae
KEGG pathway bbet00500
Organism: Bradyrhizobium betae (Prokaryotes > Bacteria > Alphaproteobacteria > Bradyrhizobium)
Projected from a reference pathway through KEGG orthologs, so not all of it need apply to this organism.
Class: Metabolism > Carbohydrate metabolism

[Trehalose biosynthesis, D-glucose-1P => trehalose (module M00565, complete in this genome)]
1. D-Glucose 1-phosphate => ADP-glucose. ATP + D-Glucose 1-phosphate <=> Diphosphate + ADP-glucose (R00948, EC 2.7.7.27). Catalysed by glucose-1-phosphate adenylyltransferase: glgC (F8237_24460).
2. ADP-glucose => Amylose. ADP-glucose + Amylose <=> ADP + Amylose (R02421, EC 2.4.1.21). Catalysed by starch synthase: glgA (F8237_06085), F8237_24455.
3. Amylose <=> Starch (R02110, EC 2.4.1.18). Catalysed by 1,4-alpha-glucan branching enzyme: glgB (F8237_22905).
4. Starch => Maltodextrin. Starch + n H2O <=> (n+1) Maltodextrin (R11261, EC 3.2.1.68). Catalysed by isoamylase: glgX (F8237_05320), glgX (F8237_22900).
5. Maltodextrin <=> 1-alpha-D-[(1->4)-alpha-D-Glucosyl](n-1)-alpha-D-glucopyranoside (R01824, EC 5.4.99.15). Catalysed by (1->4)-alpha-D-glucan 1-alpha-D-glucosylmutase: treY (F8237_22890).
6. 1-alpha-D-[(1->4)-alpha-D-Glucosyl](n-1)-alpha-D-glucopyranoside => alpha,alpha-Trehalose. 1-alpha-D-[(1->4)-alpha-D-Glucosyl](n-1)-alpha-D-glucopyranoside + H2O <=> alpha,alpha-Trehalose + Maltodextrin (R11256, EC 3.2.1.141). Catalysed by maltooligosyltrehalose trehalohydrolase: treZ (F8237_22895).

[Glycogen degradation, glycogen => glucose-6P (module M00855, partly present)]
1. Starch => D-Glucose 1-phosphate. Starch + Orthophosphate <=> Amylose + D-Glucose 1-phosphate (R02111, EC 2.4.1.1). Catalysed by glycogen phosphorylase: F8237_18750; 4-alpha-glucanotransferase: malQ (F8237_22920).
2. D-Glucose 1-phosphate <=> D-Glucose 6-phosphate (R08639, EC 5.4.2.2). Catalysed by phosphoglucomutase: F8237_07975; phosphomannomutase / phosphoglucomutase: F8237_12595.

[Further reactions]
* D-Glucose 1-phosphate => UDP-glucose. UTP + D-Glucose 1-phosphate <=> Diphosphate + UDP-glucose (R00289, EC 2.7.7.9). Catalysed by UTP--glucose-1-phosphate uridylyltransferase: galU (F8237_20240).
* D-Glucose 1-phosphate => CDP-glucose. CTP + D-Glucose 1-phosphate <=> Diphosphate + CDP-glucose (R00956, EC 2.7.7.33). Catalysed by glucose-1-phosphate cytidylyltransferase: rfbF (F8237_26310).
* D-Glucose => D-Glucose 6-phosphate. ATP + D-Glucose <=> ADP + D-Glucose 6-phosphate (R00299, EC 2.7.1.2). Catalysed by glucokinase: glk (F8237_32590).
* D-Glucose 6-phosphate <=> D-Fructose 6-phosphate (R00771, EC 5.3.1.9). Catalysed by transaldolase / glucose-6-phosphate isomerase: F8237_22955.
* UDP-glucose + D-Glucose 6-phosphate => alpha,alpha'-Trehalose 6-phosphate. UDP-glucose + alpha-D-Glucose 6-phosphate <=> UDP + alpha,alpha'-Trehalose 6-phosphate (R02737, EC 2.4.1.15). Catalysed by trehalose 6-phosphate synthase: F8237_16935.
* alpha,alpha'-Trehalose 6-phosphate => alpha,alpha-Trehalose. alpha,alpha'-Trehalose 6-phosphate + H2O <=> alpha,alpha-Trehalose + Orthophosphate (R02778, EC 3.1.3.12). Catalysed by trehalose 6-phosphate phosphatase: otsB (F8237_16930).
* alpha-Maltose 1-phosphate => Amylose. alpha-Maltose 1-phosphate + Amylose(n) <=> Orthophosphate + Amylose(n+2) (R09994, EC 2.4.99.16). Catalysed by starch synthase (maltosyl-transferring): F8237_22915.
* Cellobiose => D-Glucose. Cellobiose + H2O <=> 2 D-Glucose (R00306, EC 3.2.1.21). Catalysed by beta-glucosidase: F8237_25460.
* Cellulose => Cellodextrin. Cellulose + H2O <=> Cellulose + Cellodextrin (R11307, EC 3.2.1.4). Catalysed by endoglucanase: F8237_12355.
* Cellodextrin => Cellobiose + D-Glucose. Cellodextrin + (n-2) H2O <=> (n-2) D-Glucose + Cellobiose (R02887, EC 3.2.1.21). Catalysed by beta-glucosidase: F8237_25460.
* Cellodextrin <=> Cellobiose (R11308, EC 3.2.1.4). Catalysed by endoglucanase: F8237_12355.
* Starch <=> Dextrin + Maltose (R02112, EC 3.2.1.1). Catalysed by maltose alpha-D-glucosyltransferase / alpha-amylase: treS (F8237_22910).
* Maltose <=> alpha,alpha-Trehalose (R01557, EC 5.4.99.16). Catalysed by maltose alpha-D-glucosyltransferase / alpha-amylase: treS.
* Maltose => D-Glucose + Amylose. Amylose + n D-Glucose <=> n Maltose (R05196, EC 2.4.1.25). Catalysed by 4-alpha-glucanotransferase: malQ.
* Maltodextrin => Maltose. Maltodextrin + H2O <=> Maltose (R11262, EC 3.2.1.1). Catalysed by maltose alpha-D-glucosyltransferase / alpha-amylase: treS.
* D-Fructose => D-Fructose 6-phosphate. ATP + D-Fructose <=> ADP + D-Fructose 6-phosphate (R00760, EC 2.7.1.4). Catalysed by fructokinase: F8237_03965.
* beta-D-Glucoside => D-Glucose. beta-D-Glucoside + H2O <=> D-Glucose + ROH (R03527, EC 3.2.1.21). Catalysed by beta-glucosidase: F8237_25460.

[Modules complete in this genome]
* Trehalose biosynthesis, D-glucose-1P => trehalose (M00565)
* Glycogen biosynthesis, glucose-1P => glycogen/starch (M00854)
